EMBL GEMs Halarsenatibacter silvermanii SLAS 1: Exchange and demand reactions
Organism: Halarsenatibacter silvermanii SLAS 1
129 reactions.

Boundary reactions, extracellular space, both ways: D-Glucose; H2O; 2-Dehydro-D-gluconate; H+; 2-Phosphoglycolate; L-Leucine; 3'-AMP; 3'-cmp; 3'-GMP; 3-Methylbutanoic acid; 3-Oxoadipate; 3'-UMP; L-Alanine; Chloride; 5-Methylthio-D-ribose; L-Arabinose; Acetoacetate; Acetaldehyde; Acetate; Phosphate; Riboflavin; Ammonium; Adenine; 2-Oxoglutarate; L-Malate; D-Alanyl-D-alanine; L-Asparagine; D-Alanine; Glycine; L-Serine; L-Threonine; L-Arginine; Cys-Gly; Maltose; Maltotriose; Fe3+; L-Lysine; Ornithine; Arsenite; Arsenate; Potassium; L-Proline; Methanol; Butanol; Butyrate (n-C4:0); Benzoate; Calcium; Citrate; Magnesium; Mn2+; Co2+; Zinc; Succinate; Formate; Oxalate; CO2; Cu2+; O2; L-Glutamate; Dihydroxyacetone; D-Lactate; Deoxyribose; D-Serine; D-Galacturonate; Ethanolamine; Ethanol; H2; Fe2+; Folate; Fumarate; Sn-Glycero-3-phosphocholine; Sn-Glycero-3-phosphoethanolamine; Glycerophosphoserine; D-Galactose; L-Galactonate; Galactitol; D-Gluconate; D Gluconate; D-Glucarate; D-Glucuronate; Glycine betaine; Glycolate; Glycerol; 4-Amino-4-deoxy-L-arabinose modified core oligosaccharide lipid A (G. metallireducens, variant 2); Guanine; Hydrogen sulfide; Protoheme; L-Histidine; 4-Hydroxyphenylacetate; Hypoxanthine; L-Isoleucine; Myo-Inositol; KDO(2)-lipid IV(A); KDO(2)-lipid (A); L-Lactate; Maltoheptaose; Two linked disacharide pentapeptide murein units (uncrosslinked, middle of chain); Two disacharide linked murein units, pentapeptide crosslinked tetrapeptide (A2pm->D-ala) (middle of chain); Three disacharide linked murein units (pentapeptide crosslinked tetrapeptide (A2pm->D-ala) tetrapeptide corsslinked tetrapeptide (A2pm->D-ala)) (middle of chain); Two disacharide linked murein units, tetrapeptide corsslinked tetrapeptide (A2pm->D-ala) (middle of chain); Three disacharide linked murein units (tetrapeptide crosslinked tetrapeptide (A2pm->D-ala) & tetrapeptide corsslinked tetrapeptide (A2pm->D-ala)) (middle of chain); Two linked disacharide pentapeptide and tetrapeptide murein units (uncrosslinked, middle of chain); Two linked disacharide tetrapeptide murein units (uncrosslinked, middle of chain); Two linked disacharide tetrapeptide and tripeptide murein units (uncrosslinked, middle of chain); Two linked disacharide pentapeptide and tripeptide murein units (uncrosslinked, middle of chain); Molybdate; Undecaprenyl-diphospho-N-acetylmuramoyl-(N-acetylglucosamine)-L-ala-D-glu-meso-2,6-diaminopimeloyl-D-ala-D-ala; Nitrite; Nitrate; (R)-Pantothenate; Propionate (n-C3:0); Putrescine; Pullulan (n=1200 repeat units, alpha-1,4 and alph-1,6 bounds); Pyruvate; Sulfate; L-Valine; D-Ribose; D-Sorbitol; Sulfur; Toluene; Trehalose; Uracil; Xanthine; D-Xylose.
Boundary reactions, cytosol, leaves the system: 4-Hydroxy-benzyl alcohol; 5'-deoxyribose; Bis-molybdopterin guanine dinucleotide; Lipoate (protein bound); Siroheme.